Organism: Primorskyibacter flagellatus. Proteins placed by automatic annotation (unreviewed entries).

Member: thymidylate synthase (FAD) (EC 2.1.1.148). Genes: thyX (SAMN06295998_12222, A0A1W2E3Z6)
  dUMP + (6R)-5,10-methylene-5,6,7,8-tetrahydrofolate + NADPH + H(+) = dTMP + (6S)-5,6,7,8-tetrahydrofolate + NADP(+) [RHEA:29043]

Pathway: dTTP biosynthesis (pyrimidine metabolism) in Primorskyibacter flagellatus.
